Lipoprotein biosynthesis (N-acyl transfer) in Geodermatophilus amargosae

Class: Protein modification. Proteins placed by automatic annotation (unreviewed entries).

Member: apolipoprotein N-acyltransferase (EC 2.3.1.269). Genes: lnt (SAMN05660657_01567, A0A1I6Z0Y5)
  N-terminal S-1,2-diacyl-sn-glyceryl-L-cysteinyl-[lipoprotein] + a glycerophospholipid = N-acyl-S-1,2-diacyl-sn-glyceryl-L-cysteinyl-[lipoprotein] + a 2-acyl-sn-glycero-3-phospholipid + H(+) [RHEA:48228]
